Limosilactobacillus reuteri YSJL-12
===================================

Carbohydrate-active enzymes of this genome, by CAZy family (locus or protein name [GenBank protein]).
Taxonomy ID: 1598
Lineage: cellular organisms; Bacteria; Bacillati; Bacillota; Bacilli; Lactobacillales; Lactobacillaceae; Limosilactobacillus
Glycoside Hydrolases (GH) in 23 proteins; GlycosylTransferases (GT) in 30 proteins; Carbohydrate-Binding Modules (CBM) in 9 proteins

GH2
  DPH67_09215 [QDK49232.1]
GH8
  DPH67_01860 [QDK47930.1]
GH13
  DPH67_01950 (GtfA) [QDK47946.1]
  DPH67_00450 [QDK47678.1]
GH25
  DPH67_04300 [QDK48355.1]
  DPH67_03405 [QDK48191.1]
GH25+CBM50
  DPH67_06155 [QDK49467.1]
GH25+CBM50+CBM50+CBM50
  DPH67_06480 [QDK48750.1]
GH31
  DPH67_05070 [QDK48495.1]
GH36
  DPH67_09920 [QDK49355.1]
  DPH67_05760 [QDK48612.1]
GH53
  DPH67_02885 [QDK48107.1]
GH65
  DPH67_00325 [QDK47654.1]
GH68
  DPH67_05265 [QDK48531.1]
GH70
  DPH67_04855 [QDK48460.1]
  DPH67_04840 [QDK48457.1]
GH73
  DPH67_02945 [QDK48119.1]
  DPH67_01075 [QDK47786.1]
  DPH67_02470 [QDK48038.1]
  DPH67_03550 [QDK48218.1]
GH73+CBM50+CBM50+CBM50+CBM50
  DPH67_00860 [QDK47746.1]
GHnc
  DPH67_03000 [QDK48130.1]
  DPH67_04250 [QDK49457.1]
GT2
  DPH67_04825 [QDK48454.1]
  DPH67_02910 [QDK48112.1]
  DPH67_04815 [QDK48452.1]
  DPH67_04750 [QDK48440.1]
  DPH67_02900 [QDK48110.1]
  DPH67_02905 [QDK48111.1]
  DPH67_02855 [QDK48101.1]
  DPH67_04820 [QDK48453.1]
  DPH67_09090 [QDK49208.1]
GT4
  DPH67_08810 [QDK49158.1]
  DPH67_04730 [QDK48436.1]
  DPH67_03070 [QDK48143.1]
  DPH67_04755 [QDK48441.1]
  DPH67_00435 [QDK47675.1]
  DPH67_08805 [QDK49157.1]
  DPH67_04785 [QDK48446.1]
  DPH67_03065 [QDK48142.1]
  DPH67_00440 [QDK47676.1]
GT8
  DPH67_05610 [QDK48584.1]
GT28
  DPH67_07485 (MurG) [QDK48942.1]
GT32
  DPH67_04810 [QDK48451.1]
GT51
  DPH67_05705 [QDK48601.1]
  DPH67_03660 [QDK48237.1]
GT101
  DPH67_04795 [QDK48448.1]
GT111
  DPH67_02850 [QDK48100.1]
  DPH67_02925 [QDK48115.1]
GT119
  DPH67_07235 [QDK48893.1]
  DPH67_08190 [QDK49044.1]
GT122
  DPH67_04735 [QDK48437.1]
GT125
  DPH67_02915 [QDK48113.1]
CBM50
  DPH67_08475 [QDK49095.1]
  DPH67_03935 [QDK48290.1]
  DPH67_01045 [QDK47781.1]
  DPH67_03450 [QDK48200.1]
  DPH67_03440 [QDK48198.1]
CBM50+CBM50
  DPH67_07300 [QDK48906.1]